Pathway: Butanoate metabolism - Cynara cardunculus var. scolymus (artichoke)
KEGG pathway ccav00650
Organism: Cynara cardunculus var. scolymus (artichoke) (Eukaryotes > Plants > Eudicots > Daisy family)
Genes are placed on KEGG's reference pathway by orthology. The organism may not use every step.
Class: Metabolism > Carbohydrate metabolism

## GABA (gamma-Aminobutyrate) shunt (module M00027, complete in this genome)
1. L-Glutamate => 4-Aminobutanoate. L-Glutamate <=> 4-Aminobutanoate + CO2 (R00261, EC 4.1.1.15). Catalysed by glutamate decarboxylase: 112512554, 112514700.
2. 4-Aminobutanoate <=> Succinate semialdehyde. 4-Aminobutanoate + Pyruvate <=> Succinate semialdehyde + L-Alanine (R10178, EC 2.6.1.96). Catalysed by 4-aminobutyrate---pyruvate transaminase: 112527486, 112524455.
3. Succinate semialdehyde => Succinate. Succinate semialdehyde + NAD+ + H2O <=> Succinate + NADH + H+ (R00713, EC 1.2.1.24). Catalysed by succinate-semialdehyde dehydrogenase, mitochondrial: 112506809.

## Ketone body biosynthesis, acetyl-CoA => acetoacetate/3-hydroxybutyrate/acetone (module M00088, partly present)
1. Acetyl-CoA <=> Acetoacetyl-CoA. 2 Acetyl-CoA <=> CoA + Acetoacetyl-CoA (R00238, EC 2.3.1.9). Catalysed by acetyl-CoA C-acetyltransferase: 112502041, 112506488, 112516590.
2. Acetoacetyl-CoA + Acetyl-CoA => (S)-3-Hydroxy-3-methylglutaryl-CoA. (S)-3-Hydroxy-3-methylglutaryl-CoA + CoA <=> Acetyl-CoA + H2O + Acetoacetyl-CoA (R01978, EC 2.3.3.10). Catalysed by hydroxymethylglutaryl-CoA synthase: 112527446, 112521008.
3. (S)-3-Hydroxy-3-methylglutaryl-CoA => Acetoacetate + Acetyl-CoA. (S)-3-Hydroxy-3-methylglutaryl-CoA <=> Acetyl-CoA + Acetoacetate (R01360, EC 4.1.3.4). Catalysed by hydroxymethylglutaryl-CoA lyase: 112508498, 112512570, 112529234.
4. Acetoacetate <=> (R)-3-Hydroxybutanoate. Reaction R01361. No gene is listed for this step.
5. From the product of step 3: Acetoacetate => Acetone. Reaction R01366. No gene is listed for this step.

## Further reactions
* Pyruvate => (S)-2-Acetolactate. (S)-2-Acetolactate + CO2 <=> 2 Pyruvate (R00226, EC 2.2.1.6). Catalysed by acetolactate synthase I/II/III large subunit: 112509320; acetolactate synthase I/III small subunit: 112512854, 112524658.
* Butanoic acid => Butanoyl-CoA. ATP + Butanoic acid + CoA <=> AMP + Diphosphate + Butanoyl-CoA (R01176, EC 6.2.1.2). Catalysed by acetate/butyrate---CoA ligase: LOC112519787 (112519787).
* Crotonoyl-CoA <=> (S)-3-Hydroxybutanoyl-CoA. (S)-3-Hydroxybutanoyl-CoA <=> Crotonoyl-CoA + H2O (R03026, EC 4.2.1.17). Catalysed by enoyl-CoA hydratase: 112519175.
* (S)-3-Hydroxybutanoyl-CoA <=> Acetoacetyl-CoA. (S)-3-Hydroxybutanoyl-CoA + NADP+ <=> Acetoacetyl-CoA + NADPH + H+ (R01976, EC 1.1.1.157). Catalysed by 3-hydroxybutyryl-CoA dehydrogenase: 112516509.
* 2-Oxoglutarate => 2-Hydroxyglutarate. 2-Hydroxyglutarate + FAD <=> 2-Oxoglutarate + FADH2 (R03534, EC 1.1.99.2). Catalysed by 2-hydroxyglutarate dehydrogenase: 112517920.
* 4-Hydroxybutanoic acid <=> Succinate semialdehyde. 4-Hydroxybutanoic acid + NADP+ <=> Succinate semialdehyde + H+ + NADPH (R09281, EC 1.1.1.-). Catalysed by glyoxylate/succinic semialdehyde reductase: 112512392, 112516663.

## Modules complete in this genome
* GABA (gamma-Aminobutyrate) shunt (M00027)
